Organism: Lupinus albus
Source: MapMan bin assignment (PLAZA 5.0)

Genes assigned to this bin (3):
- Lalb_Chr01g0002141
- Lalb_Chr03g0025331
- Lalb_Chr19g0138971

MapMan bin: Polyamine metabolism > putrescine biosynthesis > plastidial/nuclear pathway > arginine decarboxylase
Identifier: 8.1.1.1
Parent bin: Polyamine metabolism > putrescine biosynthesis > plastidial/nuclear pathway
